Organism: Syncephalastrum racemosum. Proteins placed by automatic annotation (unreviewed entries).

Sub-pathway: (S)-dihydroorotate from bicarbonate
Step 2 of 3: aspartate carbamoyltransferase (EC 2.1.3.2); carbamoyl-phosphate synthase (glutamine-hydrolyzing) (EC 6.3.5.5); carbamoyl-phosphate synthase (ammonia) (EC 6.3.4.16); glutaminase (EC 3.5.1.2). Genes: BCR43DRAFT_525865 (A0A1X2H854)
  carbamoyl phosphate + L-aspartate = N-carbamoyl-L-aspartate + phosphate + H(+) [RHEA:20013]
  hydrogencarbonate + L-glutamine + 2 ATP + H2O = carbamoyl phosphate + L-glutamate + 2 ADP + phosphate + 2 H(+) [RHEA:18633]
  hydrogencarbonate + NH4(+) + 2 ATP = carbamoyl phosphate + 2 ADP + phosphate + 2 H(+) [RHEA:18029]
  L-glutamine + H2O = L-glutamate + NH4(+) [RHEA:15889]

Sub-pathway: UMP from orotate
Step 2 of 2: orotidine-5'-phosphate decarboxylase (EC 4.1.1.23). Genes: BCR43DRAFT_523782 (A0A1X2HFF0)
  orotidine 5'-phosphate + H(+) = UMP + CO2 [RHEA:11596]

Not placed at a step:
Member: dihydroorotate oxidase (fumarate) (EC 1.3.98.1). Genes: BCR43DRAFT_483929 (A0A1X2HW51)
  (S)-dihydroorotate + fumarate = orotate + succinate [RHEA:30059]
Other members. Genes: BCR43DRAFT_556447 (A0A1X2HI51), BCR43DRAFT_467394 (A0A1X2HVV8)

Pathway: UMP biosynthesis via de novo pathway (pyrimidine metabolism) in Syncephalastrum racemosum.
